One subsystem of 2608999.3 (emmamglass/ProbioticsAndWomensHealth), a genome-scale metabolic model of Cupriavidus cauae: 3 reactions and 5 genes.
The model file names no subsystems; reactions are grouped by the subsystem or pathway that their identifiers have in BiGG, VMH, KEGG or MetaCyc, so a group may be only a fragment of its pathway.
The model names genes by KEGG entries, such as cgd:CR3_2484. These are probably homologs, not this organism's own genes.

- 4-Coumarate + H+ => 4-Vinylphenol + CO2 in the cytosol. phenylacrylic acid decarboxylase (EC 4.1.1.-), encoded by cgd:CR3_2484 or cgd:CR3_1220.
- Caffeate + H+ => 3,4-Dihydroxystyrene + CO2 in the cytosol. rxn02415 (EC 4.1.1.-), encoded by cgd:CR3_2484 or cgd:CR3_1220.
- beta-D-Glucosyl-2-coumarinate + H2O <=> 2-Coumarinate + beta-D-Glucose in the cytosol. Beta-D-Glucosyl-2-Coumarinate Glucohydrolase (EC 3.2.1.21), encoded by cgd:CR3_4396 or now:GBF35_11770 or noa:BKM31_32915.

Subsystem: Phenylpropanoid biosynthesis